Multi-process regulation > RAM (Regulation of Ace2 and Morphogenesis) signalling > protein kinase component (NDR)
Trifolium pratense, MapMan bin assignment (PLAZA 5.0)

Identifier: 27.12.1
Parent bin: Multi-process regulation > RAM (Regulation of Ace2 and Morphogenesis) signalling

Genes assigned to this bin (7):
- TPR.G3778
- TPR.G3518
- TPR.G35708
- TPR.G29076
- TPR.G1539
- TPR.G25154
- TPR.G9209
